MapMan bin: Amino acid metabolism > degradation > branched-chain amino acid > valine > 3-hydroxyisobutyrate dehydrogenase
Species: Cenchrus purpureus
Database: MapMan bin assignment (PLAZA 5.0)
Identifier: 4.2.7.6.1
Parent bin: Amino acid metabolism > degradation > branched-chain amino acid > valine

Genes assigned to this bin (2):
- GWHGAORA029113
- GWHGAORA057352
